Pathway: Phosphotransferase system (PTS) - Methylovirgula ligni
KEGG pathway mlg02060
Organism: Methylovirgula ligni (Prokaryotes > Bacteria > Alphaproteobacteria > Methylovirgula)
Derived from the reference map by orthology, which does not show that the pathway is active here.
Class: Environmental Information Processing > Membrane transport

The phosphoenolpyruvate (PEP)-dependent phosphotransferase system (PTS) is a major mechanism used by bacteria for uptake of carbohydrates, particularly hexoses, hexitols, and disaccharides, where the source of energy is from PEP. The PTS consists of two general components, enzyme I (EI) and histidine phosphocarrier protein (HPr), and of membrane-bound sugar specific permeases (enzymes II). Each enzyme II (EII) complex consists of one or two hydrophobic integral membrane domains (domains C and D) and two hydrophilic domains (domains A and B). EII complexes may exist as distinct proteins or as a single multidomain protein. The PTS catalyzes the uptake of carbohydrates and their conversion into their respective phosphoesters during transport. There are four successive phosphoryl transfers in the PTS. Initial autophosphorylation of EI, using PEP as a substrate, is followed by transfer of the phosphoryl group from EI to HPr. EIIA catalyzes the self-phosphoryl transfer from HPr after which the phosphoryl group is transferred to histidine or cysteine residues of EIIB. The sugar is transported through the membrane-bound EIIC and is phosphorylated by the appropriate sugar-specific EIIB.

Interactions and regulation (reference wiring, genes placed by orthology):
* CWB41_02855 [ptsH] activates CWB41_02860 [manXa] by phosphorylation.
* CWB41_02860 [manXa] is linked to D-Mannose 6-phosphate (relation type not given).
* D-Mannose is linked to CWB41_02860 [manXa] (relation type not given).
* Nitrogen is linked to ptsN/CWB41_01275 [ptsN] (relation type not given).

Genes:
* CWB41_02855: HPr family phosphocarrier protein [K02784]
* CWB41_02860: PTS fructose transporter subunit IIA [K02793; EC 2.7.1.191]
* ptsP (CWB41_03625): phosphoenolpyruvate--protein phosphotransferase [K08484; EC 2.7.3.9]
* CWB41_01275: transcriptional regulator [K02806; EC 2.7.1.-]
* ptsN (CWB41_01320): PTS IIA-like nitrogen-regulatory protein PtsN [K02806; EC 2.7.1.-]
